# Nucleotide metabolism > deoxynucleotides > biosynthesis > ribonucleoside-diphosphate reductase heterodimer > small subunit

Organism: Secale cereale
Source: MapMan bin assignment (PLAZA 5.0)

Genes assigned to this bin (1):
- GWHGASIY020652

Identifier: 6.3.1.1.2
Parent bin: Nucleotide metabolism > deoxynucleotides > biosynthesis > ribonucleoside-diphosphate reductase heterodimer
